# Vesicle trafficking > post-Golgi trafficking > clathrin coated vesicle (CCV) machinery > CCV accessory factor activities > regulatory protein (MTV1)

Organism: Brassica napus
Source: MapMan bin assignment (PLAZA 5.0)

Genes assigned to this bin (2):
- A05p33250
- C05p50240

Identifier: 22.3.1.8.3
Parent bin: Vesicle trafficking > post-Golgi trafficking > clathrin coated vesicle (CCV) machinery > CCV accessory factor activities
